Pathway: Pantothenate and CoA biosynthesis - Trichogramma pretiosum
KEGG pathway tpre00770
Organism: Trichogramma pretiosum (Eukaryotes > Animals > Insects > Hymenoptera)
Derived from the reference map by orthology, which does not show that the pathway is active here.
Class: Metabolism > Metabolism of cofactors and vitamins

[Coenzyme A biosynthesis, pantothenate => CoA (module M00120, complete in this genome)]
Step 1: Pantothenate => D-4'-Phosphopantothenate. ATP + Pantothenate <=> ADP + D-4'-Phosphopantothenate (R03018, EC 2.7.1.33). Catalysed by type II pantothenate kinase: fbl (106650753).
Step 2: D-4'-Phosphopantothenate => (R)-4'-Phosphopantothenoyl-L-cysteine. ATP + D-4'-Phosphopantothenate + L-Cysteine <=> AMP + Diphosphate + (R)-4'-Phosphopantothenoyl-L-cysteine (R04230, EC 6.3.2.51). Catalysed by phosphopantothenate---cysteine ligase (ATP): Ppcs (106655062).
Step 3: (R)-4'-Phosphopantothenoyl-L-cysteine => Pantetheine 4'-phosphate. (R)-4'-Phosphopantothenoyl-L-cysteine <=> Pantetheine 4'-phosphate + CO2 (R03269, EC 4.1.1.36). Catalysed by phosphopantothenoylcysteine decarboxylase: Ppcdc (106656444).
Step 4: Pantetheine 4'-phosphate <=> Dephospho-CoA. ATP + Pantetheine 4'-phosphate <=> Diphosphate + Dephospho-CoA (R03035, EC 2.7.7.3). Catalysed by phosphopantetheine adenylyltransferase / dephospho-CoA kinase: Ppat-Dpck (106654821).
Step 5: Dephospho-CoA => CoA. ATP + Dephospho-CoA <=> ADP + CoA (R00130, EC 2.7.1.24). Catalysed by phosphopantetheine adenylyltransferase / dephospho-CoA kinase: Ppat-Dpck.

[Pyrimidine degradation, uracil => beta-alanine, thymine => 3-aminoisobutanoate (module M00046, complete in this genome)]
Step 1: Uracil <=> 5,6-Dihydrouracil. 5,6-Dihydrouracil + NADP+ <=> Uracil + NADPH + H+ (R00978, EC 1.3.1.2). Catalysed by dihydropyrimidine dehydrogenase (NADP+): su(r) (106651903).
Step 2: 5,6-Dihydrouracil => 3-Ureidopropionate. 5,6-Dihydrouracil + H2O <=> 3-Ureidopropionate (R02269, EC 3.5.2.2). Catalysed by dihydropyrimidinase: CRMP (106653227).
Step 3: 3-Ureidopropionate => beta-Alanine. 3-Ureidopropionate + H2O <=> beta-Alanine + CO2 + Ammonia (R00905, EC 3.5.1.6). Catalysed by beta-ureidopropionase: 106654550, 111693720, 106658764, 106654960.
Step 4: New starting compound: Thymine => (R)-5,6-Dihydrothymine. (R)-5,6-Dihydrothymine + NADP+ <=> Thymine + NADPH + H+ (R01415, EC 1.3.1.2). Catalysed by dihydropyrimidine dehydrogenase (NADP+): su(r).
Step 5: (R)-5,6-Dihydrothymine => (R)-3-Ureidoisobutyrate. (R)-5,6-Dihydrothymine + H2O <=> (R)-3-Ureidoisobutyrate (R03055, EC 3.5.2.2). Catalysed by dihydropyrimidinase: CRMP.
Step 6: (R)-3-Ureidoisobutyrate => (R)-3-Amino-2-methylpropanoate. (R)-3-Ureidoisobutyrate + H2O <=> (R)-3-Amino-2-methylpropanoate + CO2 + Ammonia (R04666, EC 3.5.1.6). Catalysed by beta-ureidopropionase: 106654550, 111693720, 106658764, 106654960.

[Further reactions]
  L-Valine <=> 3-Methyl-2-oxobutanoic acid. L-Valine + 2-Oxoglutarate <=> 3-Methyl-2-oxobutanoic acid + L-Glutamate (R01214, EC 2.6.1.42). Catalysed by branched-chain amino acid aminotransferase: Bcat (106650611).
  L-Aspartate => beta-Alanine. L-Aspartate <=> beta-Alanine + CO2 (R00489, EC 4.1.1.11). Catalysed by sulfinoalanine decarboxylase / aspartate 1-decarboxylase: 106648160, black (106656893).
  3-Aminopropanal => beta-Alanine. 3-Aminopropanal + NAD+ + H2O <=> beta-Alanine + NADH + H+ (R00904, EC 1.2.1.3). Catalysed by aldehyde dehydrogenase (NAD+): 106656268, Aldh (106650943), 106656269.
  CoA + Apo-[acyl-carrier protein] => Acyl-carrier protein + Adenosine 3',5'-bisphosphate. CoA + Apo-[acyl-carrier protein] <=> Adenosine 3',5'-bisphosphate + Acyl-carrier protein (R01625, EC 2.7.8.-). Catalysed by 4'-phosphopantetheinyl transferase: 106648994.
  Pantetheine => Pantetheine 4'-phosphate. ATP + Pantetheine <=> ADP + Pantetheine 4'-phosphate (R02971, EC 2.7.1.33). Catalysed by type II pantothenate kinase: fbl.
  N-((R)-Pantothenoyl)-L-cysteine => (R)-4'-Phosphopantothenoyl-L-cysteine. ATP + N-((R)-Pantothenoyl)-L-cysteine <=> ADP + (R)-4'-Phosphopantothenoyl-L-cysteine (R04391, EC 2.7.1.33). Catalysed by type II pantothenate kinase: fbl.

[Modules complete in this genome]
  Pyrimidine degradation, uracil => beta-alanine, thymine => 3-aminoisobutanoate (M00046)
  Coenzyme A biosynthesis, pantothenate => CoA (M00120)
